One subsystem of AGORA2 Butyrivibrio proteoclasticus B316, a genome-scale metabolic model of Butyrivibrio proteoclasticus B316, version 2.01: 15 reactions and 24 genes.

1. 5-dehydro-D-gluconate reductase, EC 1.1.1.69
   5-Dehydro-D-gluconate + H+ + NADPH <=> D-gluconate + NADP+  (cytosol)
   Genes: BPR_RS04780

2. 2-Deoxy-D-ribose-5-phosphate acetaldehyde-lyase, EC 4.1.2.4
   2-deoxy-D-ribose 5-phosphate(2-) <=> Acetaldehyde + Glyceraldehyde 3-phosphate  (cytosol)
   Genes: BPR_RS05435

3. Transaldolase, EC 2.2.1.2
   Glyceraldehyde 3-phosphate + Sedoheptulose 7-phosphate <=> D-Erythrose 4-phosphate + D-Fructose 6-phosphate  (cytosol)
   Genes: BPR_RS07680

4. Sedoheptulose 1,7-bisphosphate D-glyceraldehyde-3-phosphate-lyase, EC 4.1.2.13
   Sedoheptulose 1,7-bisphosphate <=> Dihydroxyacetone phosphate + D-Erythrose 4-phosphate  (cytosol)
   Genes: BPR_RS14745

5. Transketolase, EC 2.2.1.1
   D-Erythrose 4-phosphate + D-xylulose 5-phosphate(2-) <=> D-Fructose 6-phosphate + Glyceraldehyde 3-phosphate  (cytosol)
   Genes: (BPR_RS14255 or BPR_RS11105 or BPR_RS11095) or (BPR_RS11110 or BPR_RS14260 or BPR_RS11100)

6. Transketolase, EC 2.2.1.1
   alpha-D-Ribose 5-phosphate + D-xylulose 5-phosphate(2-) <=> Glyceraldehyde 3-phosphate + Sedoheptulose 7-phosphate  (cytosol)
   Genes: (BPR_RS14255 or BPR_RS11105 or BPR_RS11095) or (BPR_RS11110 or BPR_RS14260 or BPR_RS11100)

7. ATPSedoheptulose 7-phosphate 1-phosphotransferase, EC 2.7.1.11
   ATP + Sedoheptulose 7-phosphate => ADP + H+ + Sedoheptulose 1,7-bisphosphate  (cytosol)
   Genes: BPR_RS05465 or BPR_RS01165 or BPR_RS14040 or BPR_RS13450

8. 2-dehydro-3-deoxy-phosphogluconate aldolase, EC 4.1.2.14
   2-Dehydro-3-deoxy-D-gluconate 6-phosphate => Glyceraldehyde 3-phosphate + Pyruvate  (cytosol)

9. 6-Phosphogluconolactonase, EC 3.1.1.31
   6-phospho-D-glucono-1,5-lactone + H2O => 6-Phospho-D-gluconate + H+  (cytosol)
   Genes: BPR_RS06775

10. Phosphoribosylpyrophosphate Synthetase, EC 2.7.6.1
   ATP + alpha-D-Ribose 5-phosphate <=> AMP + H+ + 5-Phospho-alpha-D-ribose 1-diphosphate  (cytosol)
   Genes: BPR_RS07850 or BPR_RS11800 or BPR_RS01495

11. D-Ribulokinase, EC 2.7.1.47
   ATP + D-ribulose => ADP + H+ + D-ribulose 5-phosphate(2-)  (cytosol)
   Genes: BPR_RS14270

12. Ribulose 5-Phosphate 3-Epimerase, EC 5.1.3.1
   D-ribulose 5-phosphate(2-) <=> D-xylulose 5-phosphate(2-)  (cytosol)
   Genes: BPR_RS02610 or BPR_RS14250

13. Ribose-5-Phosphate Isomerase, EC 5.3.1.6
   alpha-D-Ribose 5-phosphate <=> D-ribulose 5-phosphate(2-)  (cytosol)
   Genes: BPR_RS01440 or BPR_RS15800

14. L-ribulokinase (L-ribulose), EC 2.7.1.16
   ATP + L-Ribulose => ADP + H+ + L-Ribulose 5-phosphate  (cytosol)
   Genes: BPR_RS14270

15. Xylulokinase, EC 2.7.1.17
   ATP + D-xylulose => ADP + H+ + D-xylulose 5-phosphate(2-)  (cytosol)
   Genes: BPR_RS00910

Subsystem: Pentose phosphate pathway